2-oxosuberate biosynthesis in Methanosarcina barkeri 3

Class: Organic acid metabolism. Proteins placed by automatic annotation (unreviewed entries).

Member: methanogen homoaconitase (EC 4.2.1.114). Genes: hacB (MSBR3_2760, A0A0E3SP55)
  (2R)-homocitrate = (2R,3S)-homoisocitrate [RHEA:32303]
